Pathway: Fatty acid elongation - Niallia circulans
KEGG pathway bcir00062
Organism: Niallia circulans (Prokaryotes > Bacteria > Bacilli > Niallia)
Derived from the reference map by orthology, which does not show that the pathway is active here.
Class: Metabolism > Lipid metabolism

Reactions:
- 3-Oxoacyl-CoA <=> (3S)-3-Hydroxyacyl-CoA. (3S)-3-Hydroxyacyl-CoA + NAD+ <=> 3-Oxoacyl-CoA + NADH + H+ (R01778, EC 1.1.1.35). Catalysed by 3-hydroxyacyl-CoA dehydrogenase: C2I06_01275.
- 3-Oxohexanoyl-CoA <=> (S)-Hydroxyhexanoyl-CoA. (S)-Hydroxyhexanoyl-CoA + NAD+ <=> 3-Oxohexanoyl-CoA + NADH + H+ (R04748, EC 1.1.1.35). Catalysed by 3-hydroxyacyl-CoA dehydrogenase: C2I06_01275.
- 3-Oxooctanoyl-CoA <=> (S)-3-Hydroxyoctanoyl-CoA. (S)-3-Hydroxyoctanoyl-CoA + NAD+ <=> 3-Oxooctanoyl-CoA + NADH + H+ (R04745, EC 1.1.1.35). Catalysed by 3-hydroxyacyl-CoA dehydrogenase: C2I06_01275.
- 3-Oxodecanoyl-CoA <=> (S)-Hydroxydecanoyl-CoA. (S)-Hydroxydecanoyl-CoA + NAD+ <=> 3-Oxodecanoyl-CoA + NADH + H+ (R04743, EC 1.1.1.35). Catalysed by 3-hydroxyacyl-CoA dehydrogenase: C2I06_01275.
- 3-Oxododecanoyl-CoA <=> (S)-3-Hydroxydodecanoyl-CoA. (S)-3-Hydroxydodecanoyl-CoA + NAD+ <=> 3-Oxododecanoyl-CoA + NADH + H+ (R04741, EC 1.1.1.35). Catalysed by 3-hydroxyacyl-CoA dehydrogenase: C2I06_01275.
- 3-Oxotetradecanoyl-CoA <=> (S)-3-Hydroxytetradecanoyl-CoA. (S)-3-Hydroxytetradecanoyl-CoA + NAD+ <=> 3-Oxotetradecanoyl-CoA + NADH (R04739, EC 1.1.1.35). Catalysed by 3-hydroxyacyl-CoA dehydrogenase: C2I06_01275.
- 3-Oxopalmitoyl-CoA <=> (S)-3-Hydroxyhexadecanoyl-CoA. (S)-3-Hydroxyhexadecanoyl-CoA + NAD+ <=> 3-Oxopalmitoyl-CoA + NADH + H+ (R04737, EC 1.1.1.35). Catalysed by 3-hydroxyacyl-CoA dehydrogenase: C2I06_01275.
